avenacin biosynthesis, initial reactions

Organism: Beta vulgaris subsp. vulgaris
Source: SugarbeetCyc enzyme list, placed on PMN pathways by enzyme name (computationally predicted pathway/genome database)

Steps:
1. (3S)-2,3-epoxy-2,3-dihydrosqualene => β-amyrin (EC 5.4.99.39; RXN-7570)
   enzyme: beta-amyrin synthase, encoded by BV7_172840_RZWD, BV7_177970_RZYK, BV7_177990_OTYH
2. (3S)-2,3-epoxy-2,3-dihydrosqualene => cycloartenol (EC 5.4.99.8; CYCLOARTENOL-SYNTHASE-RXN)
   enzyme: cycloartenol synthase, encoded by BV5_108410_DXGR

Genes (4): BV7_172840_RZWD, BV7_177970_RZYK, BV7_177990_OTYH, BV5_108410_DXGR

Identifier: PWY-6115
Pathway class: Triterpenoid Biosynthesis
Linked pathways: cycloartenol -> phytosterol biosynthesis (plants); (3S)-2,3-epoxy-2,3-dihydrosqualene -> epoxysqualene biosynthesis
Evidence in the reference record: computational

Summary (from the reference record of this pathway):
avenacin is a antifungal saponins in which the aglycones are β-amyrin-derived pentacyclic triterpenoids esterified with either N-methylanthranilic acid or benzoic acid, and the sugar unit is a branched trisaccharide. They are found exclusively in Avena oat roots and have been implicated in the resistance of Avena seedlings to the fungal soil pathogen Gaeumannomyces graminis var. tritici, the causal agent of `take-all' disease of wheat and barley. The pentacyclic triterpenoid part of the avenacins, in common with the tetracyclic triterpenoid ring system of the phytosterols and their conjugates, is formed from mevalonic acid by way of isopentenyl diphosphate, farnesyl diphosphate and 2,3-oxidosqualene. The avenacin and phytosterol pathways then diverge with the cyclization of (3S)-2,3-epoxy-2,3-dihydrosqualene to form the β-amyrin needed for avenacin biosynthesis and the cycloartenol needed for phytosterol biosynthesis. The formation of avenacin from β-amyrin requires: (i) extensive oxyfunctionalization of the pentacyclic triterpenoid nucleus of b- amyrin, (ii) esterification of the partly or fully functionalized β-amyrin nucleus with either N-methylanthranilic acid, avenacin A-1 and B-1 or benzoic acid avenacin A-2 and B-2 [PMID 10872206].
